A KEGG organism pathway
Organism: Halopseudomonas pelagia (Prokaryotes > Bacteria > other Gammaproteobacteria > Halopseudomonas)
Genes are placed on KEGG's reference pathway by orthology. The organism may not use every step.

## Reactions
trans-Cinnamate => cis-3-(3-Carboxyethenyl)-3,5-cyclohexadiene-1,2-diol. trans-Cinnamate + Oxygen + NADH + H+ <=> cis-3-(3-Carboxyethenyl)-3,5-cyclohexadiene-1,2-diol + NAD+ (R06783, EC 1.14.12.19). Catalysed by 3-phenylpropionate/trans-cinnamate dioxygenase ferredoxin reductase component: EAO82_09135.
4-Hydroxy-2-oxopentanoate => Acetaldehyde. Acetaldehyde + Pyruvate <=> 4-Hydroxy-2-oxopentanoate (R00750, EC 4.1.3.39). Catalysed by 4-hydroxy 2-oxovalerate aldolase: dmpG (EAO82_09435), dmpG (EAO82_00545).
Acetaldehyde <=> Acetyl-CoA. Acetaldehyde + CoA + NAD+ <=> Acetyl-CoA + NADH + H+ (R00228, EC 1.2.1.10). Catalysed by acetaldehyde dehydrogenase: EAO82_09430, EAO82_00550.
(3S)-3-Hydroxyadipyl-CoA => 3-Oxoadipyl-CoA. (3S)-3-Hydroxyadipyl-CoA + NAD+ <=> 3-Oxoadipyl-CoA + NADH + H+ (R06941, EC 1.1.1.157). Catalysed by 3-hydroxybutyryl-CoA dehydrogenase: EAO82_09275, EAO82_00655, EAO82_02735.
Phenylpropanoate => cis-3-(Carboxy-ethyl)-3,5-cyclo-hexadiene-1,2-diol. Phenylpropanoate + Oxygen + NADH + H+ <=> cis-3-(Carboxy-ethyl)-3,5-cyclo-hexadiene-1,2-diol + NAD+ (R06782, EC 1.14.12.19). Catalysed by 3-phenylpropionate/trans-cinnamate dioxygenase ferredoxin reductase component: EAO82_09135.
Phenylpyruvate <=> L-Phenylalanine. L-Phenylalanine + 2-Oxoglutarate <=> Phenylpyruvate + L-Glutamate (R00694, EC 2.6.1.1, 2.6.1.57, 2.6.1.9). Catalysed by aspartate aminotransferase: EAO82_06165; histidinol-phosphate aminotransferase: EAO82_05730, EAO82_08535; aromatic-amino-acid transaminase: EAO82_11855.
D-Phenylalanine => Phenylpyruvate. D-Phenylalanine + H2O + Quinone <=> Phenylpyruvate + Ammonia + Hydroquinone (R01374, EC 1.4.5.1). Catalysed by D-amino-acid dehydrogenase: EAO82_01255.
2-Phenylacetamide => Phenylacetic acid. 2-Phenylacetamide + H2O <=> Phenylacetic acid + Ammonia (R02540, EC 3.5.1.4). Catalysed by amidase: EAO82_17855, EAO82_07135, EAO82_03320.
L-Phenylalanine => 2-Phenylacetamide. L-Phenylalanine + Oxygen <=> 2-Phenylacetamide + CO2 (R00698, EC 1.11.1.21). Catalysed by catalase-peroxidase: katG (EAO82_05895), katG (EAO82_13520).

Name of this pathway: Phenylalanine metabolism - Halopseudomonas pelagia
KEGG pathway hpeg00360
Class: Metabolism > Amino acid metabolism
